# Selenocompound metabolism - Pseudactinotalea sp. HY158
KEGG pathway psei00450
Organism: Pseudactinotalea sp. HY158 (Prokaryotes > Bacteria > Actinomycetota > Pseudactinotalea)
Genes are placed on KEGG's reference pathway by orthology. The organism may not use every step.
Class: Metabolism > Metabolism of other amino acids

## Reactions
- L-Selenocysteine => L-Alanine + Hydrogen selenide. L-Selenocysteine + Reduced acceptor <=> Hydrogen selenide + L-Alanine + Acceptor (R03599, EC 4.4.1.16). Catalysed by cysteine desulfurase / selenocysteine lyase: sufS (GCE65_05960).
- Hydrogen selenide => Selenophosphoric acid. ATP + Hydrogen selenide + H2O <=> AMP + Selenophosphoric acid + Orthophosphate (R03595, EC 2.7.9.3). Catalysed by selenide, water dikinase: selD (GCE65_14205).
- L-Seryl-tRNA(Sec) + Selenophosphoric acid => L-Selenocysteinyl-tRNA(Sec). L-Seryl-tRNA(Sec) + Selenophosphoric acid <=> L-Selenocysteinyl-tRNA(Sec) + Orthophosphate (R08219, EC 2.9.1.1). Catalysed by L-seryl-tRNA(Ser) seleniumtransferase: GCE65_14190.
- L-Selenocystathionine => Selenohomocysteine. L-Selenocystathionine + H2O <=> Selenohomocysteine + Ammonia + Pyruvate (R04941, EC 4.4.1.13). Catalysed by cysteine-S-conjugate beta-lyase: GCE65_06250.
- Selenohomocysteine => L-Selenomethionine. Selenohomocysteine + 5-Methyltetrahydropteroyltri-L-glutamate <=> L-Selenomethionine + Tetrahydropteroyltri-L-glutamate (R09365, EC 2.1.1.14). Catalysed by 5-methyltetrahydropteroyltriglutamate--homocysteine methyltransferase: metE (GCE65_00900).
- L-Selenomethionine => Selenomethionyl-tRNA(Met). ATP + L-Selenomethionine + tRNA(Met) <=> AMP + Diphosphate + Selenomethionyl-tRNA(Met) (R04773, EC 6.1.1.10). Catalysed by methionyl-tRNA synthetase: GCE65_03370.
- Selenite => Hydrogen selenide. Hydrogen selenide + 3 NADP+ + 3 H2O <=> Selenite + 3 NADPH + 5 H+ (R03596, EC 1.8.1.9). Catalysed by thioredoxin reductase (NADPH): GCE65_07975, trxB (GCE65_16040).
- Methylselenic acid => Methaneselenol. 2 NADPH + 2 H+ + Methylselenic acid <=> 2 NADP+ + 2 H2O + Methaneselenol (R09372, EC 1.8.1.9). Catalysed by thioredoxin reductase (NADPH): GCE65_07975, trxB.
